MapMan bin: Coenzyme metabolism > tetrahydrofolate metabolism > folyl-polyglutamate synthetase
Species: Lupinus albus
Database: MapMan bin assignment (PLAZA 5.0)
Identifier: 7.5.6
Parent bin: Coenzyme metabolism > tetrahydrofolate metabolism

Genes assigned to this bin (2):
- Lalb_Chr04g0250971
- Lalb_Chr15g0084491
